A KEGG organism pathway
Organism: Bison bison bison (American bison) (Eukaryotes > Animals > Mammals > Artiodactyla)
Projected from a reference pathway through KEGG orthologs, so not all of it need apply to this organism.

## Genes
- DPP4 (105002388): dipeptidyl peptidase 4 isoform X1 [K01278; EC 3.4.14.5]
- EGFR (104990172): epidermal growth factor receptor [K04361; EC 2.7.10.1]
- CLDN25 (104981324): putative claudin-25 [K06087]
- CLDN10 (104982189): LOW QUALITY PROTEIN: claudin-10 [K06087]
- CLDN5 (104983162): claudin-5 [K06087]
- CLDN2 (104983685): claudin-2 [K06087]
- CLDN14 (104984990): claudin-14 [K06087]
- CLDN11 (104985190): claudin-11 [K06087]
- CLDN22 (104985575): claudin-22 [K06087]
- CLDN24 (104985578): putative claudin-24 [K06087]
- CLDN23 (104987768): claudin-23 [K06087]
- CLDN12 (104987804): claudin-12 [K06087]
- CLDN9 (104988880): claudin-9 [K06087]
- CLDN6 (104988881): claudin-6 [K06087]
- CLDN20 (104989230): claudin-20 [K06087]
- CLDN7 (104993927): claudin-7 [K06087]
- CLDN16 (104996448): claudin-16 [K06087]
- CLDN1 (104996449): claudin-1 [K06087]
- CLDN4 (104998903): claudin-4 [K06087]
- CLDN3 (104998904): claudin-3 [K06087]
- CLDN15 (104998969): claudin-15 [K06087]
- CLDN17 (105000111): claudin-17 [K06087]
- CLDN8 (105000112): claudin-8 [K06087]
- CLDN18 (105001811): claudin-18 isoform X1 [K06087]
- CLDN19 (105004890): claudin-19 [K06087]
- OCLN (104998429): occludin [K06088]
- HSPG2 (104981234): LOW QUALITY PROTEIN: basement membrane-specific heparan sulfate proteoglycan core protein [K06255]
- CD9 (104992204): CD9 antigen [K06460]
- 104982912: LOW QUALITY PROTEIN: CD63 antigen-like [K06497]
- CD63 (104988041): CD63 antigen [K06497]
- CD81 (104999665): CD81 antigen [K06508]
- LAMP1 (104982200): LOW QUALITY PROTEIN: lysosome-associated membrane glycoprotein 1 [K06528]
- LAMP2 (104982793): lysosome-associated membrane glycoprotein 2 isoform X1 [K06528]
- EPCAM (104987626): epithelial cell adhesion molecule [K06737]
- TSG101 (105002031): tumor susceptibility gene 101 protein [K12183]
- CHMP4A (104982036): charged multivesicular body protein 4a [K12194]
- CHMP4B (104999322): charged multivesicular body protein 4b [K12194]
- VPS4A (104996654): vacuolar protein sorting-associated protein 4A isoform X1 [K12196]
- VPS4B (104999229): vacuolar protein sorting-associated protein 4B [K12196]
- CHMP1A (104991490): charged multivesicular body protein 1a [K12197]
- CHMP1B (105002453): charged multivesicular body protein 1b [K12197]
- PDCD6IP (104985419): programmed cell death 6-interacting protein [K12200]
- LDLR (104979804): low-density lipoprotein receptor [K12473]
- SCARB1 (104989569): scavenger receptor class B member 1 isoform X1 [K13885]
- SLC10A1 (104993436): sodium\/bile acid cotransporter [K14341]
- CHMP7 (104994581): charged multivesicular body protein 7 [K15053]
- IST1 (104996637): vacuolar protein sorting-associated protein IST1 [K19476]
- TGOLN2 (105004554): trans-Golgi network integral membrane protein [K27870]

Name of this pathway: Virion - Hepatitis viruses - Bison bison bison (American bison)
KEGG pathway bbis03272
Class: Genetic Information Processing > Information processing in viruses
